EMBL GEMs Paenibacillus pabuli NBRC 13638: Tyrosine, Tryptophan, and Phenylalanine Metabolism
Organism: Paenibacillus pabuli NBRC 13638
21 reactions and 28 genes.
The model file names no subsystems; reactions are grouped by the subsystem or pathway that their identifiers have in BiGG, VMH, KEGG or MetaCyc, so a group may be only a fragment of its pathway.

reaction | equation | compartment | EC | gene rule | PMID
DDPA: 3-deoxy-D-arabino-heptulosonate 7-phosphate synthetase | D-Erythrose 4-phosphate + H2O + Phosphoenolpyruvate → 2-Dehydro-3-deoxy-D-arabino-heptonate 7-phosphate + Phosphate | cytosol | 2.5.1.54 | WP_062318800.1 or WP_062320094.1 | -
DHQS: 3-dehydroquinate synthase | 2-Dehydro-3-deoxy-D-arabino-heptonate 7-phosphate → 3-Dehydroquinate + Phosphate | cytosol | 4.2.3.4 | WP_062324420.1 or WP_062327412.1 | -
DHQTi: 3-dehydroquinate dehydratase, irreversible | 3-Dehydroquinate → 3-Dehydroshikimate + H2O | cytosol | 4.2.1.10 | WP_062324352.1 | -
SHK3Dr: Shikimate dehydrogenase | 3-Dehydroshikimate + H+ + NADPH ⇌ NADP+ + Shikimate | cytosol | 1.1.1.282 | WP_062328771.1 | -
SHKK: Shikimate kinase | ATP + Shikimate → ADP + H+ + Shikimate 5-phosphate | cytosol | 2.7.1.71 | WP_062324420.1 | -
PSCVT: 3-phosphoshikimate 1-carboxyvinyltransferase | Phosphoenolpyruvate + Shikimate 5-phosphate ⇌ 5-O-(1-Carboxyvinyl)-3-phosphoshikimate + Phosphate | cytosol | 2.5.1.19 | WP_062324229.1 | -
CHORS: Chorismate synthase | 5-O-(1-Carboxyvinyl)-3-phosphoshikimate → Chorismate + Phosphate | cytosol | 4.2.3.5 | WP_062327410.1 | -
ANS: Anthranilate synthase | Chorismate + L-Glutamine → Anthranilate + L-Glutamate + H+ + Pyruvate | cytosol | 4.1.3.27 | WP_062322937.1 or (WP_062327416.1 and WP_062329355.1) | -
ANPRT: Anthranilate phosphoribosyltransferase | Anthranilate + 5-Phospho-alpha-D-ribose 1-diphosphate → Diphosphate + N-(5-Phospho-D-ribosyl)anthranilate | cytosol | 2.4.2.18 | WP_062322937.1 or WP_062327627.1 | -
PRAIi: Phosphoribosylanthranilate isomerase (irreversible) | N-(5-Phospho-D-ribosyl)anthranilate → 1-(2-Carboxyphenylamino)-1-deoxy-D-ribulose 5-phosphate | cytosol | 5.3.1.24 | WP_082704318.1 | -
IGPS: Indole-3-glycerol-phosphate synthase | 1-(2-Carboxyphenylamino)-1-deoxy-D-ribulose 5-phosphate + H+ → C'-(3-Indolyl)-glycerol 3-phosphate + CO2 + H2O | cytosol | 4.1.1.48 | WP_062327418.1 | -
TRPS1: Tryptophan synthase (indoleglycerol phosphate) | C'-(3-Indolyl)-glycerol 3-phosphate + L-Serine → Glyceraldehyde 3-phosphate + H2O + L-Tryptophan | cytosol | 4.2.1.20 | WP_062327420.1 and WP_062327422.1 | -
TRPS3: Tryptophan synthase (indoleglycerol phosphate) | C'-(3-Indolyl)-glycerol 3-phosphate → Glyceraldehyde 3-phosphate + Indole | cytosol | 4.2.1.20 | WP_062327422.1 | -
TRPS2: Tryptophan synthase (indole) | Indole + L-Serine → H2O + L-Tryptophan | cytosol | 4.2.1.20 | WP_062327420.1 | -
PHETA1: Phenylalanine transaminase | 2-Oxoglutarate + L-Phenylalanine ⇌ L-Glutamate + Phenylpyruvate | cytosol | 2.6.1.9 | WP_062319010.1 or WP_062320156.1 or WP_062321610.1 or WP_062325199.1 or WP_062325741.1 or WP_062326470.1 or WP_062326698.1 or WP_062327424.1 | -
TYRTA: Tyrosine transaminase | 2-Oxoglutarate + L-Tyrosine ⇌ 3-(4-Hydroxyphenyl)pyruvate + L-Glutamate | cytosol | 2.6.1.1, 2.6.1.5, 2.6.1.57 | WP_062320156.1 or WP_062321610.1 or WP_062325199.1 or WP_062325741.1 or WP_062326698.1 or WP_062327424.1 | -
IOR2b: Indolepyruvate ferredoxin oxidoreductase (phenylpyvurate) | CoA + Phenylpyruvate + Ferredoxin (oxidized form 4:2) ⇌ CO2 + H+ + Phenylacetyl-CoA + Ferredoxin (reduced form 4:2) | cytosol | - | - | -
IORb: Indolepyruvate ferredoxin oxidoreductase | CoA + Indolepyruvate + Ferredoxin (oxidized form 4:2) ⇌ CO2 + H+ + Ferredoxin (reduced form 4:2) + S-2-(indol-3-yl)acetyl-CoA | cytosol | - | - | -
CHORM: Chorismate mutase | Chorismate → Prephenate | cytosol | 5.4.99.5 | WP_024633956.1 or WP_062318800.1 or WP_062320094.1 or WP_062327414.1 | -
PPND: Prephenate dehydrogenase | NAD+ + Prephenate → 3-(4-Hydroxyphenyl)pyruvate + CO2 + NADH | cytosol | 1.3.1.12 | WP_062327426.1 | -
PPNDH: Prephenate dehydratase | H+ + Prephenate → CO2 + H2O + Phenylpyruvate | cytosol | 4.2.1.91 | WP_062328117.1 | -

Genes: WP_062322937.1, WP_062327627.1, WP_062327416.1, WP_062329355.1, WP_024633956.1, WP_062318800.1, WP_062320094.1, WP_062327414.1, WP_062327410.1, WP_062324420.1, WP_062327412.1, WP_062324352.1, WP_062327418.1, WP_062319010.1, WP_062320156.1, WP_062321610.1, WP_062325199.1, WP_062325741.1, WP_062326470.1, WP_062326698.1, WP_062327424.1, WP_062327426.1, WP_062328117.1, WP_082704318.1, WP_062324229.1, WP_062328771.1, WP_062327420.1, WP_062327422.1